EMBL GEMs Lactobacillus herbarum TCF032 E4: Methylglyoxal Metabolism
Organism: Lactobacillus herbarum TCF032 E4
3 reactions and 5 genes.
The model file names no subsystems; reactions are grouped by the subsystem or pathway that their identifiers have in BiGG, VMH, KEGG or MetaCyc, so a group may be only a fragment of its pathway.

reaction | equation | compartment | EC | gene rule | PMID
Methylglyoxal synthase | Dihydroxyacetone phosphate => Methylglyoxal + Phosphate | cytosol | 4.2.3.3 | WP_047999447.1 (can also be spontaneous) | -
Aldose reductase (methylglyoxal) | H+ + Methylglyoxal + NADPH => Acetol + NADP+ | cytosol | 1.1.1.- | WP_047998527.1 or WP_047998770.1 or WP_048000878.1 | -
L-Lactaldehyde:NADP+ 1-oxidoreductase | H+ + Methylglyoxal + NADPH => L-Lactaldehyde + NADP+ | cytosol | 1.2.1.49 | WP_048000705.1 | -

Genes: WP_047998527.1, WP_047998770.1, WP_048000878.1, WP_048000705.1, WP_047999447.1